DUMP biosynthesis in Stomoxys calcitrans

Class: Pyrimidine metabolism. Proteins placed by automatic annotation (unreviewed entries).

Sub-pathway: dUMP from dCTP (dUTP route)
Step 2 of 2: dUTP diphosphatase (EC 3.6.1.23). Genes: 106087103 (A0A1I8NYS7), 106085852 (A0A1I8QC27)
  dUTP + H2O = dUMP + diphosphate + H(+) [RHEA:10248]
